NAD(+) biosynthesis in Ligilactobacillus ceti DSM 22408

Class: Cofactor biosynthesis. Proteins placed by automatic annotation (unreviewed entries).

Sub-pathway: nicotinate D-ribonucleotide from nicotinate
Step 1 of 1: nicotinate phosphoribosyltransferase (EC 6.3.4.21). Genes: IV53_GL000012 (A0A0R2KIT4)
  5-phospho-alpha-D-ribose 1-diphosphate + nicotinate + ATP + H2O = nicotinate beta-D-ribonucleotide + ADP + phosphate + diphosphate [RHEA:36163]

Sub-pathway: deamido-NAD(+) from nicotinate D-ribonucleotide
Step 1 of 1: nicotinate-nucleotide adenylyltransferase (EC 2.7.7.18). Genes: nadD (IV53_GL000499, A0A0R2KQ59)
  nicotinate beta-D-ribonucleotide + ATP + H(+) = deamido-NAD(+) + diphosphate [RHEA:22860]

Sub-pathway: NAD(+) from deamido-NAD(+) (ammonia route)
Step 1 of 1: NAD(+) synthase (EC 6.3.1.5). Genes: nadE (IV53_GL001026, A0A0R2KS93)
  deamido-NAD(+) + NH4(+) + ATP = AMP + diphosphate + NAD(+) + H(+) [RHEA:21188]
